Spermidine biosynthesis in Anaerobacillus alkalidiazotrophicus

Class: Amine and polyamine biosynthesis. Proteins placed by automatic annotation (unreviewed entries).

Sub-pathway: spermidine from putrescine
Step 1 of 1: spermidine synthase (EC 2.5.1.16). Genes: speE (BKP45_03755, A0A1S2MAS6)
  S-adenosyl 3-(methylsulfanyl)propylamine + putrescine = S-methyl-5'-thioadenosine + spermidine + H(+) [RHEA:12721]
